One subsystem of EMBL GEMs Paenibacillus mucilaginosus 3016, a genome-scale metabolic model of Paenibacillus mucilaginosus 3016: 117 reactions and 56 genes.
The model file names no subsystems; reactions are grouped by the subsystem or pathway that their identifiers have in BiGG, VMH, KEGG or MetaCyc, so a group may be only a fragment of its pathway.

reaction | equation | compartment | EC | gene rule | PMID
3-oxoacyl-[acyl-carrier-protein] reductase (n-C4:0) | Acetoacetyl-ACP + H+ + Nicotinamide adenine dinucleotide phosphate - reduced <-> (3R)-3-Hydroxyacyl-[acyl-carrier protein] + Nicotinamide adenine dinucleotide phosphate | cytosol | 1.1.1.100 | WP_013914821.1 or WP_013919424.1 or WP_014369500.1 or WP_014370214.1 or WP_014370601.1 | -
3-hydroxyacyl-[acyl-carrier-protein] dehydratase (n-C4:0) | (3R)-3-Hydroxyacyl-[acyl-carrier protein] -> But-2-enoyl-[acyl-carrier protein] + H2O | cytosol | 4.2.1.58 | WP_013918175.1 | -
Enoyl-[acyl-carrier-protein] reductase (NADH) (n-C4:0) | But-2-enoyl-[acyl-carrier protein] + H+ + Nicotinamide adenine dinucleotide - reduced -> Butyryl-ACP (n-C4:0ACP) + Nicotinamide adenine dinucleotide | cytosol | 2.3.1.- | WP_014368832.1 | -
3-oxoacyl-[acyl-carrier-protein] synthase (n-C6:0) | Butyryl-ACP (n-C4:0ACP) + H+ + Malonyl-[acyl-carrier protein] -> 3-Oxohexanoyl-[acyl-carrier protein] + Acyl carrier protein + CO2 | cytosol | 2.3.1.86 | WP_013918162.1 or WP_013919533.1 or WP_013919537.1 or WP_014370600.1 or WP_014371043.1 | -
3-oxoacyl-[acyl-carrier-protein] reductase (n-C6:0) | 3-Oxohexanoyl-[acyl-carrier protein] + H+ + Nicotinamide adenine dinucleotide phosphate - reduced <-> (R)-3-Hydroxyhexanoyl-[acyl-carrier protein] + Nicotinamide adenine dinucleotide phosphate | cytosol | 2.3.1.86 | WP_013914821.1 or WP_013919424.1 or WP_014369500.1 or WP_014370214.1 or WP_014370601.1 | -
3-hydroxyacyl-[acyl-carrier-protein] dehydratase (n-C6:0) | (R)-3-Hydroxyhexanoyl-[acyl-carrier protein] -> H2O + Trans-Hex-2-enoyl-[acyl-carrier protein] | cytosol | 4.2.1.59 | WP_013918175.1 | -
Enoyl-[acyl-carrier-protein] reductase (NADH) (n-C6:0) | H+ + Nicotinamide adenine dinucleotide - reduced + Trans-Hex-2-enoyl-[acyl-carrier protein] -> Hexanoyl-ACP (n-C6:0ACP) + Nicotinamide adenine dinucleotide | cytosol | 2.3.1.- | WP_014368832.1 | -
3-oxoacyl-[acyl-carrier-protein] synthase (n-C8:0) | H+ + Hexanoyl-ACP (n-C6:0ACP) + Malonyl-[acyl-carrier protein] -> 3-Oxooctanoyl-[acyl-carrier protein] + Acyl carrier protein + CO2 | cytosol | 2.3.1.86 | WP_013918162.1 or WP_013919533.1 or WP_013919537.1 or WP_014370600.1 or WP_014371043.1 | -
3-oxoacyl-[acyl-carrier-protein] reductase (n-C8:0) | 3-Oxooctanoyl-[acyl-carrier protein] + H+ + Nicotinamide adenine dinucleotide phosphate - reduced <-> (R)-3-Hydroxyoctanoyl-[acyl-carrier protein] + Nicotinamide adenine dinucleotide phosphate | cytosol | 2.3.1.86 | WP_013914821.1 or WP_013919424.1 or WP_014369500.1 or WP_014370214.1 or WP_014370601.1 | -
3-hydroxyacyl-[acyl-carrier-protein] dehydratase (n-C8:0) | (R)-3-Hydroxyoctanoyl-[acyl-carrier protein] -> H2O + Trans-Oct-2-enoyl-[acyl-carrier protein] | cytosol | 4.2.1.59 | WP_013918175.1 | -
Enoyl-[acyl-carrier-protein] reductase (NADH) (n-C8:0) | H+ + Nicotinamide adenine dinucleotide - reduced + Trans-Oct-2-enoyl-[acyl-carrier protein] -> Nicotinamide adenine dinucleotide + Octanoyl-ACP (n-C8:0ACP) | cytosol | 2.3.1.- | WP_014368832.1 | -
3-oxoacyl-[acyl-carrier-protein] synthase (n-C10:0) | H+ + Malonyl-[acyl-carrier protein] + Octanoyl-ACP (n-C8:0ACP) -> 3-Oxodecanoyl-[acyl-carrier protein] + Acyl carrier protein + CO2 | cytosol | 2.3.1.86 | WP_013918162.1 or WP_013919533.1 or WP_013919537.1 or WP_014370600.1 or WP_014371043.1 | -
3-oxoacyl-[acyl-carrier-protein] reductase (n-C10:0) | 3-Oxodecanoyl-[acyl-carrier protein] + H+ + Nicotinamide adenine dinucleotide phosphate - reduced <-> (R)-3-Hydroxydecanoyl-[acyl-carrier protein] + Nicotinamide adenine dinucleotide phosphate | cytosol | 2.3.1.86 | WP_013914821.1 or WP_013919424.1 or WP_014369500.1 or WP_014370214.1 or WP_014370601.1 | -
3-hydroxyacyl-[acyl-carrier-protein] dehydratase (n-C10:0) | (R)-3-Hydroxydecanoyl-[acyl-carrier protein] -> H2O + Trans-Dec-2-enoyl-[acyl-carrier protein] | cytosol | 4.2.1.59 | WP_013918175.1 | -
Enoyl-[acyl-carrier-protein] reductase (NADH) (n-C10:0) | H+ + Nicotinamide adenine dinucleotide - reduced + Trans-Dec-2-enoyl-[acyl-carrier protein] -> Decanoyl-ACP (n-C10:0ACP) + Nicotinamide adenine dinucleotide | cytosol | 2.3.1.- | WP_014368832.1 | -
3-oxoacyl-[acyl-carrier-protein] synthase (n-C12:0) | Decanoyl-ACP (n-C10:0ACP) + H+ + Malonyl-[acyl-carrier protein] -> 3-Oxododecanoyl-[acyl-carrier protein] + Acyl carrier protein + CO2 | cytosol | 2.3.1.86 | WP_013918162.1 or WP_013919533.1 or WP_013919537.1 or WP_014370600.1 or WP_014371043.1 | -
3-oxoacyl-[acyl-carrier-protein] reductase (n-C12:0) | 3-Oxododecanoyl-[acyl-carrier protein] + H+ + Nicotinamide adenine dinucleotide phosphate - reduced <-> (R)-3-Hydroxydodecanoyl-[acyl-carrier protein] + Nicotinamide adenine dinucleotide phosphate | cytosol | 2.3.1.86 | WP_013914821.1 or WP_013919424.1 or WP_014369500.1 or WP_014370214.1 or WP_014370601.1 | -
3-hydroxyacyl-[acyl-carrier-protein] dehydratase (n-C12:0) | (R)-3-Hydroxydodecanoyl-[acyl-carrier protein] -> H2O + Trans-Dodec-2-enoyl-[acyl-carrier protein] | cytosol | 4.2.1.59 | WP_013918175.1 | -
Enoyl-[acyl-carrier-protein] reductase (NADH) (n-C12:0) | H+ + Nicotinamide adenine dinucleotide - reduced + Trans-Dodec-2-enoyl-[acyl-carrier protein] -> Dodecanoyl-ACP (n-C12:0ACP) + Nicotinamide adenine dinucleotide | cytosol | 2.3.1.- | WP_014368832.1 | -
3-oxoacyl-[acyl-carrier-protein] synthase (n-C14:0) | Dodecanoyl-ACP (n-C12:0ACP) + H+ + Malonyl-[acyl-carrier protein] -> 3-Oxotetradecanoyl-[acyl-carrier protein] + Acyl carrier protein + CO2 | cytosol | 2.3.1.86 | WP_013918162.1 or WP_013919533.1 or WP_013919537.1 or WP_014370600.1 or WP_014371043.1 | -
3-oxoacyl-[acyl-carrier-protein] reductase (n-C14:0) | 3-Oxotetradecanoyl-[acyl-carrier protein] + H+ + Nicotinamide adenine dinucleotide phosphate - reduced <-> (R)-3-Hydroxytetradecanoyl-[acyl-carrier protein] + Nicotinamide adenine dinucleotide phosphate | cytosol | 2.3.1.86 | WP_013914821.1 or WP_013919424.1 or WP_014369500.1 or WP_014370214.1 or WP_014370601.1 | -
3-hydroxyacyl-[acyl-carrier-protein] dehydratase (n-C14:0) | (R)-3-Hydroxytetradecanoyl-[acyl-carrier protein] -> H2O + Trans-Tetradec-2-enoyl-[acyl-carrier protein] | cytosol | 4.2.1.59 | WP_013918175.1 | -
Enoyl-[acyl-carrier-protein] reductase (NADH) (n-C14:0) | H+ + Nicotinamide adenine dinucleotide - reduced + Trans-Tetradec-2-enoyl-[acyl-carrier protein] -> Myristoyl-ACP (n-C14:0ACP) + Nicotinamide adenine dinucleotide | cytosol | 2.3.1.- | WP_014368832.1 | -
3-oxoacyl-[acyl-carrier-protein] synthase (n-C16:0) | H+ + Malonyl-[acyl-carrier protein] + Myristoyl-ACP (n-C14:0ACP) -> 3-Oxohexadecanoyl-[acyl-carrier protein] + Acyl carrier protein + CO2 | cytosol | 2.3.1.86 | WP_013918162.1 or WP_013919533.1 or WP_013919537.1 or WP_014370600.1 or WP_014371043.1 | -
3-oxoacyl-[acyl-carrier-protein] reductase (n-C16:0) | 3-Oxohexadecanoyl-[acyl-carrier protein] + H+ + Nicotinamide adenine dinucleotide phosphate - reduced <-> R-3-hydroxypalmitoyl-[acyl-carrier protein] + Nicotinamide adenine dinucleotide phosphate | cytosol | 2.3.1.86 | WP_013914821.1 or WP_013919424.1 or WP_014369500.1 or WP_014370214.1 or WP_014370601.1 | -
3-hydroxyacyl-[acyl-carrier-protein] dehydratase (n-C16:0) | R-3-hydroxypalmitoyl-[acyl-carrier protein] -> H2O + Trans-Hexadec-2-enoyl-[acyl-carrier protein] | cytosol | 4.2.1.59 | WP_013918175.1 | -
Enoyl-[acyl-carrier-protein] reductase (NADH) (n-C16:0) | H+ + Nicotinamide adenine dinucleotide - reduced + Trans-Hexadec-2-enoyl-[acyl-carrier protein] -> Nicotinamide adenine dinucleotide + Palmitoyl-ACP (n-C16:0ACP) | cytosol | 1.3.1.9 | WP_014368832.1 | -
3-oxoacyl-[acyl-carrier-protein] synthase (n-C18:0) | H+ + Malonyl-[acyl-carrier protein] + Palmitoyl-ACP (n-C16:0ACP) -> 3-Oxooctadecanoyl-[acyl-carrier protein] + Acyl carrier protein + CO2 | cytosol | 2.3.1.41 | WP_013918162.1 or WP_013919533.1 or WP_013919537.1 or WP_014370600.1 | -
3-oxoacyl-[acyl-carrier-protein] reductase (n-C18:0) | 3-Oxooctadecanoyl-[acyl-carrier protein] + H+ + Nicotinamide adenine dinucleotide phosphate - reduced <-> (R)-3-Hydroxyoctadecanoyl-[acyl-carrier protein] + Nicotinamide adenine dinucleotide phosphate | cytosol | 1.1.1.100 | WP_013914821.1 or WP_013919424.1 or WP_014369500.1 or WP_014370214.1 or WP_014370601.1 | -
3-hydroxyacyl-[acyl-carrier-protein] dehydratase (n-C18:0) | (R)-3-Hydroxyoctadecanoyl-[acyl-carrier protein] -> H2O + Trans-octadec-2-enoyl-[acyl-carrier protein] | cytosol | 4.2.1.61 | WP_013918175.1 | -
Enoyl-[acyl-carrier-protein] reductase (NADH) (n-C18:0) | H+ + Nicotinamide adenine dinucleotide - reduced + Trans-octadec-2-enoyl-[acyl-carrier protein] -> Nicotinamide adenine dinucleotide + Octadecanoyl-ACP (n-C18:0ACP) | cytosol | 1.3.1.9 | WP_014368832.1 | -
Acyl-[acyl-carrier-protein] synthetase (n-C14:0) | Acyl carrier protein + ATP + Tetradecanoate (n-C14:0) -> AMP + Myristoyl-ACP (n-C14:0ACP) + Diphosphate | cytosol | 6.2.1.20 | WP_014368310.1 or (WP_013919534.1 and WP_014368310.1) | -
Acyl-[acyl-carrier-protein] synthetase  (n-C14:1) | Acyl carrier protein + ATP + Tetradecenoate (n-C14:1) -> AMP + Diphosphate + Cis-tetradec-7-enoyl-[acyl-carrier protein] (n-C14:1) | cytosol | 6.2.1.20 | WP_014368310.1 or (WP_013919534.1 and WP_014368310.1) | -
3-oxoacyl-[acyl-carrier-protein] synthase (n-C16:1) | H+ + Malonyl-[acyl-carrier protein] + Cis-tetradec-7-enoyl-[acyl-carrier protein] (n-C14:1) -> 3-oxo-cis-palm-9-eoyl-[acyl-carrier protein] + Acyl carrier protein + CO2 | cytosol | 2.3.1.41 | WP_013918162.1 or WP_013919533.1 or WP_013919537.1 | -
3-oxoacyl-[acyl-carrier-protein] reductase (n-C16:1) | 3-oxo-cis-palm-9-eoyl-[acyl-carrier protein] + H+ + Nicotinamide adenine dinucleotide phosphate - reduced -> (R)-3-hydroxy-cis-palm-9-eoyl-[acyl-carrier protein] + Nicotinamide adenine dinucleotide phosphate | cytosol | 1.1.1.100 | WP_013914821.1 or WP_013919424.1 or WP_014369500.1 or WP_014370214.1 or WP_014370601.1 | -
3-hydroxyacyl-[acyl-carrier-protein] dehydratase (n-C16:1) | (R)-3-hydroxy-cis-palm-9-eoyl-[acyl-carrier protein] -> H2O + Trans-3-cis-9-palmitoleoyl-[acyl-carrier protein] | cytosol | 4.2.1.61 | WP_013918175.1 | -
Enoyl-[acyl-carrier-protein] reductase (NADH) (n-C16:1) | H+ + Nicotinamide adenine dinucleotide - reduced + Trans-3-cis-9-palmitoleoyl-[acyl-carrier protein] -> Cis-hexadec-9-enoyl-[acyl-carrier protein] (n-C16:1) + Nicotinamide adenine dinucleotide | cytosol | 1.3.1.9 | WP_014368832.1 | -
3-oxoacyl-[acyl-carrier-protein] synthase (n-C18:1) | H+ + Cis-hexadec-9-enoyl-[acyl-carrier protein] (n-C16:1) + Malonyl-[acyl-carrier protein] -> 3-oxo-cis-vacc-11-enoyl-[acyl-carrier protein] + Acyl carrier protein + CO2 | cytosol | 2.3.1.179 | WP_013918162.1 or WP_013919533.1 or WP_013919537.1 or WP_014370600.1 | -
3-oxoacyl-[acyl-carrier-protein] reductase (n-C18:1) | 3-oxo-cis-vacc-11-enoyl-[acyl-carrier protein] + H+ + Nicotinamide adenine dinucleotide phosphate - reduced -> (R)-3-hydroxy-cis-vacc-11-enoyl-[acyl-carrier protein] + Nicotinamide adenine dinucleotide phosphate | cytosol | 1.1.1.100 | WP_013914821.1 or WP_013919424.1 or WP_014369500.1 or WP_014370214.1 or WP_014370601.1 | -
3-hydroxyacyl-[acyl-carrier-protein] dehydratase (n-C18:1) | (R)-3-hydroxy-cis-vacc-11-enoyl-[acyl-carrier protein] -> H2O + Trans-3-cis-11-vacceoyl-[acyl-carrier protein] | cytosol | 4.2.1.61 | WP_013918175.1 | -
Enoyl-[acyl-carrier-protein] reductase (NADH) (n-C18:1) | H+ + Nicotinamide adenine dinucleotide - reduced + Trans-3-cis-11-vacceoyl-[acyl-carrier protein] -> Nicotinamide adenine dinucleotide + Cis-octadec-11-enoyl-[acyl-carrier protein] (n-C18:1) | cytosol | 1.3.1.9 | WP_014368832.1 | -
Acyl-[acyl-carrier-protein] synthetase  (n-C16:0) | Acyl carrier protein + ATP + Hexadecanoate (n-C16:0) -> AMP + Palmitoyl-ACP (n-C16:0ACP) + Diphosphate | cytosol | 6.2.1.20 | WP_014368310.1 or (WP_013919534.1 and WP_014368310.1) | -
Acyl-[acyl-carrier-protein] synthetase  (n-C16:1) | Acyl carrier protein + ATP + Hexadecenoate (n-C16:1) -> AMP + Cis-hexadec-9-enoyl-[acyl-carrier protein] (n-C16:1) + Diphosphate | cytosol | - | WP_014368310.1 or (WP_013919534.1 and WP_014368310.1) | -
Acyl-[acyl-carrier-protein] synthetase  (n-C18:1) | Acyl carrier protein + ATP + Octadecenoate (n-C18:1) -> AMP + Cis-octadec-11-enoyl-[acyl-carrier protein] (n-C18:1) + Diphosphate | cytosol | - | WP_014368310.1 or (WP_013919534.1 and WP_014368310.1) | -
Acyl-[acyl-carrier-protein] synthetase  (n-C18:0) | Acyl carrier protein + ATP + Octadecanoate (n-C18:0) -> AMP + Octadecanoyl-ACP (n-C18:0ACP) + Diphosphate | cytosol | 6.2.1.20 | WP_013919534.1 and WP_014368310.1 | -
Acyl-[acyl-carrier-protein] synthetase  (n-C12:0) | Acyl carrier protein + ATP + Dodecanoate (n-C12:0) -> AMP + Dodecanoyl-ACP (n-C12:0ACP) + Diphosphate | cytosol | 6.2.1. | WP_013919534.1 and WP_014368310.1 | -
Acyl-[acyl-carrier-protein] synthetase  (n-C10:0) | Acyl carrier protein + ATP + Decanoate (n-C10:0) -> AMP + Decanoyl-ACP (n-C10:0ACP) + Diphosphate | cytosol | 6.2.1.20 | WP_013919534.1 and WP_014368310.1 | -
Fatty-acyl-ACP hydrolase | Decanoyl-ACP (n-C10:0ACP) + H2O -> Acyl carrier protein + Decanoate (n-C10:0) + H+ | cytosol | 3.1.2.21 | - | -
Acyl-[acyl-carrier-protein] synthetase  (n-C8:0) | Acyl carrier protein + ATP + Octanoate (n-C8:0) -> AMP + Octanoyl-ACP (n-C8:0ACP) + Diphosphate | cytosol | 6.2.1. | WP_013919534.1 and WP_014368310.1 | -
Fatty-acyl-ACP hydrolase | H2O + Octanoyl-ACP (n-C8:0ACP) -> Acyl carrier protein + H+ + Octanoate (n-C8:0) | cytosol | 3.1.2.21 | - | -
Trans-2-decenoyl-ACP isomerase | Trans-Dec-2-enoyl-[acyl-carrier protein] <-> Cis-dec-3-enoyl-[acyl-carrier protein] (n-C10:1) | cytosol | - | - | -
3-oxoacyl-[acyl-carrier-protein] synthase (n-C12:1) | Cis-dec-3-enoyl-[acyl-carrier protein] (n-C10:1) + H+ + Malonyl-[acyl-carrier protein] -> 3-oxo-cis-dodec-5-enoyl-[acyl-carrier protein] + Acyl carrier protein + CO2 | cytosol | 2.3.1.41 | WP_013918162.1 or WP_013919533.1 or WP_013919537.1 | -
3-oxoacyl-[acyl-carrier-protein] reductase (n-C12:1) | 3-oxo-cis-dodec-5-enoyl-[acyl-carrier protein] + H+ + Nicotinamide adenine dinucleotide phosphate - reduced -> (R)-3-hydroxy-cis-dodec-5-enoyl-[acyl-carrier protein] + Nicotinamide adenine dinucleotide phosphate | cytosol | 1.1.1.100 | WP_013914821.1 or WP_013919424.1 or WP_014369500.1 or WP_014370214.1 or WP_014370601.1 | -
3-hydroxyacyl-[acyl-carrier-protein] dehydratase (n-C12:1) | (R)-3-hydroxy-cis-dodec-5-enoyl-[acyl-carrier protein] -> H2O + Trans-3-cis-5-dodecenoyl-[acyl-carrier protein] | cytosol | 4.2.1.61 | WP_013918175.1 | -
Enoyl-[acyl-carrier-protein] reductase (NADH) (n-C12:1) | H+ + Nicotinamide adenine dinucleotide - reduced + Trans-3-cis-5-dodecenoyl-[acyl-carrier protein] -> Cis-dodec-5-enoyl-[acyl-carrier protein] (n-C12:1) + Nicotinamide adenine dinucleotide | cytosol | 1.3.1.9 | WP_014368832.1 | -
3-oxoacyl-[acyl-carrier-protein] synthase (n-C14:1) | Cis-dodec-5-enoyl-[acyl-carrier protein] (n-C12:1) + H+ + Malonyl-[acyl-carrier protein] -> 3-oxo-cis-myristol-7-eoyl-[acyl-carrier protein] + Acyl carrier protein + CO2 | cytosol | 2.3.1.41 | WP_013918162.1 or WP_013919533.1 or WP_013919537.1 | -
3-oxoacyl-[acyl-carrier-protein] reductase (n-C14:1) | 3-oxo-cis-myristol-7-eoyl-[acyl-carrier protein] + H+ + Nicotinamide adenine dinucleotide phosphate - reduced -> (R)-3-hydroxy-cis-myristol-7-eoyl-[acyl-carrier protein] + Nicotinamide adenine dinucleotide phosphate | cytosol | 1.1.1.100 | WP_013914821.1 or WP_013919424.1 or WP_014369500.1 or WP_014370214.1 or WP_014370601.1 | -
3-hydroxyacyl-[acyl-carrier-protein] dehydratase (n-C14:1) | (R)-3-hydroxy-cis-myristol-7-eoyl-[acyl-carrier protein] -> H2O + Trans-3-cis-7-myristoleoyl-[acyl-carrier protein] | cytosol | 4.2.1.61 | WP_013918175.1 | -
Enoyl-[acyl-carrier-protein] reductase (NADH) (n-C14:1) | H+ + Nicotinamide adenine dinucleotide - reduced + Trans-3-cis-7-myristoleoyl-[acyl-carrier protein] -> Nicotinamide adenine dinucleotide + Cis-tetradec-7-enoyl-[acyl-carrier protein] (n-C14:1) | cytosol | 1.3.1.9 | WP_014368832.1 | -
D-alanine-D-alanine ligase (reversible) | 2 D-Alanine + ATP <-> ADP + D-Alanyl-D-alanine + H+ + Phosphate | cytosol | 6.3.2.4 | WP_014368329.1 | -
UDP-N-acetylmuramoyl-L-alanyl-D-glutamyl-meso-2,6-diaminopimeloyl-D-alanyl-D-alanine synthetase | D-Alanyl-D-alanine + ATP + UDP-N-acetylmuramoyl-L-alanyl-D-gamma-glutamyl-meso-2,6-diaminopimelate -> ADP + H+ + Phosphate + UDP-N-acetylmuramoyl-L-alanyl-D-glutamyl-meso-2,6-diaminopimeloyl-D-alanyl-D-alanine | cytosol | 6.3.2.10 | WP_014371633.1 | -
Phospho-N-acetylmuramoyl-pentapeptide-transferase (meso-2,6-diaminopimelate) | Undecaprenyl phosphate + UDP-N-acetylmuramoyl-L-alanyl-D-glutamyl-meso-2,6-diaminopimeloyl-D-alanyl-D-alanine -> Undecaprenyl-diphospho-N-acetylmuramoyl-L-alanyl-D-glutamyl-meso-2,6-diaminopimeloyl-D-alanyl-D-alanine + UMP | cytosol | 2.7.8.13 | WP_013917756.1 | -
UDP-N-acetylglucosamine-N-acetylmuramyl-(pentapeptide)pyrophosphoryl-undecaprenol N-acetylglucosamine transferase | UDP-N-acetyl-D-glucosamine + Undecaprenyl-diphospho-N-acetylmuramoyl-L-alanyl-D-glutamyl-meso-2,6-diaminopimeloyl-D-alanyl-D-alanine -> H+ + Undecaprenyl-diphospho-N-acetylmuramoyl-(N-acetylglucosamine)-L-ala-D-glu-meso-2,6-diaminopimeloyl-D-ala-D-ala + UDP | cytosol | 2.4.1.227 | WP_014368415.1 or WP_014371631.1 | -
PBP substrate translocator | Undecaprenyl-diphospho-N-acetylmuramoyl-(N-acetylglucosamine)-L-ala-D-glu-meso-2,6-diaminopimeloyl-D-ala-D-ala [cytosol] <-> Undecaprenyl-diphospho-N-acetylmuramoyl-(N-acetylglucosamine)-L-ala-D-glu-meso-2,6-diaminopimeloyl-D-ala-D-ala [extracellular space] | several | - | - | -
Murein polymerizing transglycosylase 2 (three linked units) | Two linked disacharide pentapeptide murein units (uncrosslinked, middle of chain) + Undecaprenyl-diphospho-N-acetylmuramoyl-(N-acetylglucosamine)-L-ala-D-glu-meso-2,6-diaminopimeloyl-D-ala-D-ala -> H+ + Three linked disacharide pentapeptide murein units (uncrosslinked, middle of chain) + Undecaprenyl diphosphate | extracellular space | - | WP_014372628.1 | -
Murein crosslinking transpeptidase 1A:(A2pm->D-ala) (periplasm) | Three linked disacharide pentapeptide murein units (uncrosslinked, middle of chain) -> 2 D-Alanine + Three disacharide linked murein units (pentapeptide crosslinked tetrapeptide (A2pm->D-ala) tetrapeptide corsslinked tetrapeptide (A2pm->D-ala)) (middle of chain) | extracellular space | - | WP_014372628.1 | -
Murein D,D-carboxypeptidase (murein5px4px4p) (periplasm) | H2O + Three disacharide linked murein units (pentapeptide crosslinked tetrapeptide (A2pm->D-ala) tetrapeptide corsslinked tetrapeptide (A2pm->D-ala)) (middle of chain) -> D-Alanine + Three disacharide linked murein units (tetrapeptide crosslinked tetrapeptide (A2pm->D-ala) & tetrapeptide corsslinked tetrapeptide (A2pm->D-ala)) (middle of chain) | extracellular space | 3.4.16.4 | WP_013916435.1 | -
Murein polymerizing transglycosylase | 2 Undecaprenyl-diphospho-N-acetylmuramoyl-(N-acetylglucosamine)-L-ala-D-glu-meso-2,6-diaminopimeloyl-D-ala-D-ala -> 2 H+ + Two linked disacharide pentapeptide murein units (uncrosslinked, middle of chain) + 2 Undecaprenyl diphosphate | extracellular space | - | WP_014372628.1 | -
Murein crosslinking transpeptidase 1A:(A2pm->D-ala) (periplasm) | Two linked disacharide pentapeptide murein units (uncrosslinked, middle of chain) -> D-Alanine + Two disacharide linked murein units, pentapeptide crosslinked tetrapeptide (A2pm->D-ala) (middle of chain) | extracellular space | - | WP_014372628.1 | -
Murein D,D-carboxypeptidase (murein5px4p) (periplasm) | H2O + Two disacharide linked murein units, pentapeptide crosslinked tetrapeptide (A2pm->D-ala) (middle of chain) -> D-Alanine + Two disacharide linked murein units, tetrapeptide corsslinked tetrapeptide (A2pm->D-ala) (middle of chain) | extracellular space | 3.4.16.4 | WP_013916435.1 | -
Murein crosslinking transpeptidase 1B:(A2pm->A2pm) (periplasm) | Two linked disacharide pentapeptide murein units (uncrosslinked, middle of chain) -> D-Alanyl-D-alanine + Two disacharide linked murein units, pentapeptide corsslinked tripeptide (A2pm->A2pm) (middle of chain) | extracellular space | - | WP_014372628.1 | -
Murein D,D-carboxypeptidase (murein5p5p) (periplasm) | H2O + Two linked disacharide pentapeptide murein units (uncrosslinked, middle of chain) -> D-Alanine + Two linked disacharide pentapeptide and tetrapeptide murein units (uncrosslinked, middle of chain) | extracellular space | 3.4.16.4 | WP_013916435.1 | -
Murein D,D-carboxypeptidase (murein5p4p) (periplasm) | H2O + Two linked disacharide pentapeptide and tetrapeptide murein units (uncrosslinked, middle of chain) -> D-Alanine + Two linked disacharide tetrapeptide murein units (uncrosslinked, middle of chain) | extracellular space | 3.4.16.4 | WP_013916435.1 | -
Ethanolamine ammonia-lyase | Ethanolamine -> Acetaldehyde + Ammonium | cytosol | 4.3.1.7 | WP_014368914.1 and WP_014368915.1 | -
Fatty-acid-CoA ligase (dodecanoate transport via vectoral Co-A coupling) | ATP [cytosol] + Coenzyme A [cytosol] + Dodecanoate (n-C12:0) [periplasm] + H+ [periplasm] -> AMP [cytosol] + Dodecanoyl-CoA (n-C12:0CoA) [cytosol] + H+ [cytosol] + Diphosphate [cytosol] | several | - | WP_014369812.1 or WP_014372310.1 | -
Fatty-acid-CoA thioesterase (dodecanoate) | Dodecanoyl-CoA (n-C12:0CoA) + H2O -> Coenzyme A + Dodecanoate (n-C12:0) + H+ | cytosol | 3.1.2.2 | - | -
Fatty-acid-CoA ligase (tetradecanoate transport via vectoral Co-A coupling) | ATP [cytosol] + Coenzyme A [cytosol] + H+ [periplasm] + Tetradecanoate (n-C14:0) [periplasm] -> AMP [cytosol] + H+ [cytosol] + Diphosphate [cytosol] + Tetradecanoyl-CoA (n-C14:0CoA) [cytosol] | several | - | WP_014369812.1 or WP_014372310.1 | -
Fatty-acid-CoA thioesterase (tetradecanoate) | H2O + Tetradecanoyl-CoA (n-C14:0CoA) -> Coenzyme A + H+ + Tetradecanoate (n-C14:0) | cytosol | 3.1.2.2 | WP_013918844.1 | -
Fatty-acid-CoA ligase (tetradecenoate transport via vectoral Co-A coupling) | ATP [cytosol] + Coenzyme A [cytosol] + H+ [periplasm] + Tetradecenoate (n-C14:1) [periplasm] -> AMP [cytosol] + H+ [cytosol] + Diphosphate [cytosol] + Tetradecenoyl-CoA (n-C14:1CoA) [cytosol] | several | - | WP_014369812.1 or WP_014372310.1 | -
Fatty-acid-CoA thioesterase (tetradecenoate) | H2O + Tetradecenoyl-CoA (n-C14:1CoA) -> Coenzyme A + H+ + Tetradecenoate (n-C14:1) | cytosol | - | - | -
Fatty-acid-CoA ligase (hexadecanoate transport via vectoral Co-A coupling) | ATP [cytosol] + Coenzyme A [cytosol] + H+ [periplasm] + Hexadecanoate (n-C16:0) [periplasm] -> AMP [cytosol] + H+ [cytosol] + Palmitoyl-CoA (n-C16:0CoA) [cytosol] + Diphosphate [cytosol] | several | - | WP_014369812.1 or WP_014372310.1 | -
Fatty-acid-CoA thioesterase (hexadecanoate) | H2O + Palmitoyl-CoA (n-C16:0CoA) -> Coenzyme A + H+ + Hexadecanoate (n-C16:0) | cytosol | 3.1.2.22 | WP_013918844.1 | -
Fatty-acid-CoA ligase (hexadecenoate transport via vectoral Co-A coupling) | ATP [cytosol] + Coenzyme A [cytosol] + H+ [periplasm] + Hexadecenoate (n-C16:1) [periplasm] -> AMP [cytosol] + H+ [cytosol] + Hexadecenoyl-CoA (n-C16:1CoA) [cytosol] + Diphosphate [cytosol] | several | - | WP_014369812.1 or WP_014372310.1 | -
Fatty-acid-CoA thioesterase (hexadecenoate) | H2O + Hexadecenoyl-CoA (n-C16:1CoA) -> Coenzyme A + H+ + Hexadecenoate (n-C16:1) | cytosol | - | WP_013918844.1 | -
Fatty-acid-CoA ligase (octadecanoate transport via vectoral Co-A coupling) | ATP [cytosol] + Coenzyme A [cytosol] + H+ [periplasm] + Octadecanoate (n-C18:0) [periplasm] -> AMP [cytosol] + H+ [cytosol] + Diphosphate [cytosol] + Stearoyl-CoA (n-C18:0CoA) [cytosol] | several | - | WP_014369812.1 or WP_014372310.1 | -
Fatty-acid-CoA ligase (octadecenoate transport via vectoral Co-A coupling) | ATP [cytosol] + Coenzyme A [cytosol] + H+ [periplasm] + Octadecenoate (n-C18:1) [periplasm] -> AMP [cytosol] + H+ [cytosol] + Octadecenoyl-CoA (n-C18:1CoA) [cytosol] + Diphosphate [cytosol] | several | - | WP_014369812.1 or WP_014372310.1 | -
Fatty-acid-CoA ligase (hexanoate transport via vectoral Co-A coupling) | ATP [cytosol] + Coenzyme A [cytosol] + H+ [periplasm] + Hexanoate (n-C6:0) [periplasm] -> AMP [cytosol] + H+ [cytosol] + Hexanoyl-CoA (n-C6:0CoA) [cytosol] + Diphosphate [cytosol] | several | - | WP_014369812.1 or WP_014372310.1 | -
Glucosamine-1-phosphate N-acetyltransferase | Acetyl-CoA + D-Glucosamine 1-phosphate -> N-Acetyl-D-glucosamine 1-phosphate + Coenzyme A + H+ | cytosol | 2.3.1.157 | WP_041619353.1 | -
UDP-N-acetylglucosamine diphosphorylase | N-Acetyl-D-glucosamine 1-phosphate + H+ + UTP -> Diphosphate + UDP-N-acetyl-D-glucosamine | cytosol | 2.7.7.23 | WP_014372293.1 or WP_041619353.1 | -
UDP-N-acetylglucosamine 1-carboxyvinyltransferase | Phosphoenolpyruvate + UDP-N-acetyl-D-glucosamine -> Phosphate + UDP-N-acetyl-3-O-(1-carboxyvinyl)-D-glucosamine | cytosol | 2.5.1.7 | WP_014371629.1 or WP_014648987.1 or WP_041619113.1 | -
UDP-N-acetylenolpyruvoylglucosamine reductase | H+ + Nicotinamide adenine dinucleotide phosphate - reduced + UDP-N-acetyl-3-O-(1-carboxyvinyl)-D-glucosamine -> Nicotinamide adenine dinucleotide phosphate + UDP-N-acetylmuramate | cytosol | 1.3.1.98 | WP_014371630.1 | -
UDP-N-acetylmuramoyl-L-alanine synthetase | L-Alanine + ATP + UDP-N-acetylmuramate -> ADP + H+ + Phosphate + UDP-N-acetylmuramoyl-L-alanine | cytosol | 6.3.2.8 | WP_014371957.1 | -
UDP-N-acetylmuramoyl-L-alanyl-D-glutamate synthetase | ATP + D-Glutamate + UDP-N-acetylmuramoyl-L-alanine -> ADP + H+ + Phosphate + UDP-N-acetylmuramoyl-L-alanyl-D-glutamate | cytosol | 6.3.2.9 | WP_014371632.1 | -
UDP-N-acetylmuramoyl-L-alanyl-D-glutamyl-meso-2,6-diaminopimelate synthetase | Meso-2,6-Diaminoheptanedioate + ATP + UDP-N-acetylmuramoyl-L-alanyl-D-glutamate -> ADP + H+ + Phosphate + UDP-N-acetylmuramoyl-L-alanyl-D-gamma-glutamyl-meso-2,6-diaminopimelate | cytosol | 6.3.2.13 | - | -
Alpha-D-glucose cytidylyltransferase | CTP + D-Glucose 1-phosphate + H+ <-> Diphosphate + CDP-glucose | cytosol | 2.7.7.33 | WP_013918754.1 | -
CDP glucose 4 6 dehydratase | CDP-glucose -> H2O + CDP-4-dehydro-6-deoxy-D-glucose | cytosol | 4.2.1.45 | - | -
CDP 4 dehydro 6 deoxyglucose reductase | H+ + Nicotinamide adenine dinucleotide - reduced + CDP-4-dehydro-6-deoxy-D-glucose -> H2O + Nicotinamide adenine dinucleotide + CDP-4-dehydro-3-6-dideoxy-D-glucose | cytosol | - | - | -
CDP abequose synthase | H+ + Nicotinamide adenine dinucleotide - reduced + CDP-4-dehydro-3-6-dideoxy-D-glucose -> Nicotinamide adenine dinucleotide + CDP-abequose | cytosol | - | - | -
Abequosyl transferase | CDP-abequose + Undecaprenyl diphosphate galactose-rhamnose-mannose -> CDP + H+ + Undecaprenyl diphosphate galactose-rhamnose-mannose-abequose | cytosol | - | - | -
O-antigen Acetyl-Transferase | Acetyl-CoA + Undecaprenyl diphosphate galactose-rhamnose-mannose-abequose -> Coenzyme A + Undecaprenyl diphosphate galactose-rhamnose-mannose-abequose-acetyl | cytosol | - | - | -
Glucose-1-phosphate thymidylyltransferase | DTTP + D-Glucose 1-phosphate + H+ -> DTDPglucose + Diphosphate | cytosol | 2.7.7.24 | WP_013918754.1 or WP_014368365.1 or WP_014372006.1 | -
DTDPglucose 4,6-dehydratase | DTDPglucose -> DTDP-4-dehydro-6-deoxy-D-glucose + H2O | cytosol | 4.2.1.46 | WP_014368373.1 or WP_014370987.1 or WP_081484343.1 | -
DTDP-4-dehydrorhamnose 3,5-epimerase | DTDP-4-dehydro-6-deoxy-D-glucose -> DTDP-4-dehydro-6-deoxy-L-mannose | cytosol | 5.1.3.13 | WP_014368372.1 or WP_014372003.1 | -
DTDP-4-dehydrorhamnose reductase | DTDP-4-dehydro-6-deoxy-L-mannose + H+ + Nicotinamide adenine dinucleotide phosphate - reduced -> DTDP-L-rhamnose + Nicotinamide adenine dinucleotide phosphate | cytosol | 1.1.1.133 | WP_014368374.1 | -
Rhamnosyl transferase | DTDP-L-rhamnose + Undecaprenyl diphosphate galactose -> DTDP + H+ + Undecaprenyl diphosphate galactose-rhamnose | cytosol | - | - | -
Mannosyl transferase | GDP-D-mannose + Undecaprenyl diphosphate galactose-rhamnose -> GDP + H+ + Undecaprenyl diphosphate galactose-rhamnose-mannose | cytosol | - | - | -
UTP-glucose-1-phosphate uridylyltransferase (irreversible) | D-Glucose 1-phosphate + H+ + UTP -> Diphosphate + UDPglucose | cytosol | 2.7.7.9 | WP_013920404.1 or WP_014368558.1 | -
UDPglucose 6-dehydrogenase | H2O + 2 Nicotinamide adenine dinucleotide + UDPglucose -> 3 H+ + 2 Nicotinamide adenine dinucleotide - reduced + UDP-D-glucuronate | cytosol | 1.1.1.22 | WP_014368567.1 or WP_014372133.1 | -
Glutamine-fructose-6-phosphate transaminase | D-Fructose 6-phosphate + L-Glutamine -> D-Glucosamine 6-phosphate + L-Glutamate | cytosol | 2.6.1.16 | WP_014369388.1 or WP_014372544.1 | -
Phosphoglucosamine mutase | D-Glucosamine 1-phosphate <-> D-Glucosamine 6-phosphate | cytosol | 5.4.2.10 | - | -
Glutamate racemase | D-Glutamate <-> L-Glutamate | cytosol | 5.1.1.3 | WP_013915280.1 | -
Murein D,D-carboxypeptidase (murein5p3p) (periplasm) | H2O + Two linked disacharide pentapeptide and tripeptide murein units (uncrosslinked, middle of chain) -> D-Alanine + Two linked disacharide tetrapeptide and tripeptide murein units (uncrosslinked, middle of chain) | extracellular space | 3.4.16.4 | WP_013916435.1 | -
Myo-inositol 1-phosphatase | H2O + 1D-myo-Inositol 1-phosphate -> Myo-Inositol + Phosphate | cytosol | 3.1.3.25 | WP_013916338.1 | -
Undecaprenyl-diphosphatase | H2O + Undecaprenyl diphosphate -> H+ + Phosphate + Undecaprenyl phosphate | cytosol | - | WP_013921063.1 or WP_014368416.1 | -
Undecaprenol-phosphate galactosephosphotransferase | 2 H+ + Undecaprenyl phosphate + UDPgalactose -> UMP + Undecaprenyl diphosphate galactose | cytosol | - | - | -
GDP-mannose phyrophosphatase | GDP-D-mannose + H2O -> GMP + 2 H+ + D-Mannose 1-phosphate | cytosol | 3.6.1.21 | WP_014368466.1 | -
Mannose-1-phosphate guanylyltransferase (GDP) | GDP + H+ + D-Mannose 1-phosphate -> GDP-D-mannose + Phosphate | cytosol | 2.7.7.22 | WP_013917031.1 or WP_013920387.1 | -

Subsystem: Cell Envelope Biosynthesis